Clusters of the STRING functional association network
Organism: Cicer arietinum

Mixed, incl. Hydrophobic seed protein domain, and Transcription factor PRE: LOC101501207, LOC101488455, LOC101495368, LOC101510761, LOC101509893, LOC101498234, LOC101509478, LOC101495082, LOC101508117, LOC101497497, LOC101499155, LOC101506290, LOC101498730, LOC101493425, LOC101494481, LOC101490169, LOC101495888, LOC101502029, LOC101501701, LOC101512645, LOC101507099, LOC101488216, LOC101501523, LOC101489016, LOC101515291, LOC101502422, LOC101492632, LOC101498382, LOC101498723, LOC101495775, LOC101496097, LOC101497403, LOC105851672, LOC101493156, LOC101498833, LOC101507929, LOC101507087, LOC101489329, LOC101492130, LOC101490460, LOC101488546, LOC101498749, LOC101501077
Mixed, incl. Hydrophobic seed protein domain, and Transcription factor PRE: LOC101501207, LOC101488455, LOC101495368, LOC101510761, LOC101509893, LOC101498234, LOC101509478, LOC101495082, LOC101508117, LOC101506290, LOC101494481, LOC101490169, LOC101501701, LOC101512645, LOC101507099, LOC101488216, LOC101501523, LOC101515291, LOC101502422, LOC101498723, LOC101495775, LOC101496097, LOC101497403, LOC105851672, LOC101493156, LOC101498833, LOC101507929, LOC101507087, LOC101489329, LOC101492130, LOC101488546, LOC101498749
Mixed, incl. Hydrophobic seed protein domain, and Transcription factor PRE: LOC101501207, LOC101488455, LOC101495368, LOC101509893, LOC101498234, LOC101495082, LOC101508117, LOC101506290, LOC101494481, LOC101490169, LOC101501701, LOC101512645, LOC101507099, LOC101501523, LOC101515291, LOC101502422, LOC101498723, LOC101496097, LOC101497403, LOC105851672, LOC101493156, LOC101507087, LOC101489329, LOC101492130, LOC101488546, LOC101498749
Mixed, incl. Hydrophobic seed protein domain, and Transcription factor PRE: LOC101488455, LOC101495368, LOC101509893, LOC101494481, LOC101490169, LOC101501701, LOC101512645, LOC101507099, LOC101501523, LOC101515291, LOC101502422, LOC101498723, LOC101496097, LOC105851672, LOC101493156, LOC101507087, LOC101489329, LOC101492130, LOC101488546, LOC101498749
Mixed, incl. Hydrophobic seed protein domain, and Transcription factor PRE: LOC101488455, LOC101509893, LOC101501701, LOC101507099, LOC101515291, LOC101498723, LOC101496097, LOC105851672, LOC101493156, LOC101507087, LOC101489329, LOC101492130, LOC101488546
Mixed, incl. Innate immune response activating cell surface receptor signaling pathway, and Protein of unknown function (DUF642): LOC101488455, LOC101509893, LOC101496097, LOC101507087, LOC101489329
Mixed, incl. Transcription factor PRE, and Protein of unknown function (DUF642): LOC101495368, LOC101494481, LOC101490169, LOC101501523, LOC101502422
Mixed, incl. Protein BIC, and Domain of unknown function DUF4408: LOC101501207, LOC101498234, LOC101495082, LOC101508117, LOC101506290, LOC101497403
Mixed, incl. Innate immune response activating cell surface receptor signaling pathway, and Transcription factor PRE: LOC101510761, LOC101509478, LOC101488216, LOC101495775, LOC101498833
Mixed, incl. Protein of unknown function (DUF642), and MORF/ORRM1/DAG-like: LOC101493425, LOC101495888, LOC101502029, LOC101492632, LOC101498382, LOC101490460, LOC101501077
Mixed, incl. Pseudouridine synthase, catalytic domain superfamily, and Alpha/beta knot methyltransferases: LOC101502580, LOC101508069, LOC101507634, LOC101488708, LOC101498236, LOC101501987, LOC101497502, LOC101511535, LOC101492076, LOC101492312, LOC101505660, LOC101506845, LOC101490926, LOC101491768, LOC101492768, LOC101499274, LOC101510602, LOC101502663, LOC101508363, LOC101503958, LOC101490070, LOC101499072, LOC101489641, LOC101489435, LOC101510279, LOC101512745, LOC101492233, LOC101493235, LOC101491281, LOC101491603, LOC101506894, LOC101506559, LOC101489340, LOC101513212, LOC101496807, LOC101501432, LOC101490874, LOC101506153, LOC101492058, LOC101499138, LOC101510678, LOC101504779, LOC101507491, LOC101509610, LOC101491160, LOC101515441, LOC101507209, LOC101496988, LOC101515005
Mixed, incl. Protein ROH1-like, and Proton-transporting ATP synthase complex, coupling factor F(o): LOC101494271, LOC101513292, LOC101496425, LOC101510149, LOC113784095, LOC113786145
Mixed, incl. RNA pseudouridylate synthase, and SpoU rRNA Methylase family: LOC101508069, LOC101488708, LOC101498236, LOC101501987, LOC101497502, LOC101511535, LOC101492076, LOC101492312, LOC101505660, LOC101506845, LOC101491768, LOC101499274, LOC101508363, LOC101503958, LOC101499072, LOC101489435, LOC101510279, LOC101512745, LOC101513212, LOC101501432, LOC101490874, LOC101506153, LOC101507491, LOC101491160, LOC101507209
Mixed, incl. Plant non-specific lipid-transfer protein/Par allergen, and Abscisic acid homeostasis: LOC101503429, LOC101508793, LOC101499516, LOC101515470, LOC101508987, LOC101508759, LOC101495677, LOC101506766, LOC101515448, LOC101508890, LOC101491277, LOC101515472, LOC101493670, LOC101496585, LOC101489140, LOC101503686, LOC101509250, LOC101502722, LOC101490455, LOC101504450, LOC101492737, LOC101509991, LOC105851370
Mostly uncharacterized, incl. Abscisic acid homeostasis, and IRK-interacting protein-like: LOC101503429, LOC101499516, LOC101515470, LOC101508987, LOC101508759, LOC101506766, LOC101491277, LOC101493670, LOC101489140, LOC101503686, LOC101502722, LOC101504450
Mixed, incl. Xylanase inhibitor I-like, and Protein of unknown function (DUF642): LOC101499516, LOC101508759, LOC101506766, LOC101493670, LOC101489140, LOC101503686, LOC101504450
Mixed, incl. RNA pseudouridylate synthase, and SpoU rRNA Methylase family: LOC101498236, LOC101501987, LOC101497502, LOC101511535, LOC101492076, LOC101505660, LOC101506845, LOC101499274, LOC101508363, LOC101499072, LOC101489435, LOC101510279, LOC101512745, LOC101513212, LOC101501432, LOC101490874, LOC101506153, LOC101507491, LOC101491160, LOC101507209
Mixed, incl. Abscisic acid homeostasis, and IRK-interacting protein-like: LOC101503429, LOC101515470, LOC101508987, LOC101491277, LOC101502722
Mostly uncharacterized, incl. Non-specific lipid-transfer protein type 2, and Heavy metal-associated isoprenylated plant protein 16/46: LOC101508793, LOC101495677, LOC101515448, LOC101508890, LOC101515472, LOC101496585, LOC101509250, LOC101490455, LOC101492737, LOC101509991, LOC105851370
Mixed, incl. Plant protein of unknown function, and Wall-associated receptor kinase galacturonan-binding: LOC101508793, LOC101515448, LOC101508890, LOC101515472, LOC101509250, LOC105851370
RNA pseudouridylate synthase, and SpoU rRNA Methylase family: LOC101498236, LOC101501987, LOC101497502, LOC101511535, LOC101505660, LOC101499274, LOC101508363, LOC101499072, LOC101489435, LOC101512745, LOC101513212, LOC101501432, LOC101490874, LOC101507491, LOC101507209
Mixed, incl. Wound-induced protein, and Protein of unknown function DUF1666: LOC101510089, LOC101509772, LOC101511273, LOC101508801, LOC101512587, LOC101503252, LOC101492945, LOC101504516, LOC101496354, LOC101497330, LOC101500375, LOC101502801, LOC101494863, LOC101510335, LOC101503166, LOC101504353, LOC101497649, LOC101505533, LOC101491481, LOC113784880, LOC101491580, LOC101499615, LOC101500074
Mostly uncharacterized, incl. Protein of unknown function DUF1195, and Transcription factor PRE: LOC101510089, LOC101511273, LOC101512587, LOC101503252, LOC101492945, LOC101504516, LOC101497330, LOC101502801, LOC101494863, LOC101510335, LOC101503166, LOC101497649, LOC101491481, LOC113784880, LOC101491580, LOC101499615
Mixed, incl. Protein of unknown function DUF1195, and Wound-induced protein: LOC101510089, LOC101511273, LOC101503252, LOC101492945, LOC101502801, LOC101494863, LOC101503166, LOC101491481, LOC113784880, LOC101499615
Mixed, incl. Protein of unknown function DUF1195: LOC101503252, LOC101494863, LOC101503166, LOC101491481, LOC113784880
Mixed, incl. Transcription factor PRE, and Protein of unknown function DUF1666: LOC101512587, LOC101504516, LOC101497330, LOC101510335, LOC101497649, LOC101491580
Mixed, incl. Protein of unknown function DUF1666, and Transcription factor IBH1-like: LOC101509772, LOC101496354, LOC101500375, LOC101504353, LOC101500074
Mixed, incl. GTP-binding protein, ribosome biogenesis, YsxC, and SpoU rRNA Methylase family: LOC101501987, LOC101497502, LOC101505660, LOC101499274, LOC101508363, LOC101489435, LOC101513212, LOC101501432, LOC101490874, LOC101507209
Mixed, incl. CRM domain-containing protein At3g25440-like, and Wound-induced protein: LOC101509446, LOC101508931, LOC101498437, LOC101490440, LOC101510415
Mixed, incl. Plant non-specific lipid-transfer protein/Par allergen, and Plant protein of unknown function: LOC101489996, LOC101502389, LOC101495179, LOC101491307, LOC101495412, LOC101507920, LOC101507921, LOC101503860, LOC101503959, LOC101502162, LOC101510959, LOC101495379, LOC101489558, LOC101494963, LOC101494331, LOC101499045, LOC101497180, LOC101496757, LOC101495789, LOC101507121, LOC113785695, LOC113784075, LOC101498903, LOC101497230
Mostly uncharacterized, incl. At1g76070-like, and Domain of unknown function DUF4408: LOC101502389, LOC101495179, LOC101491307, LOC101495412, LOC101507920, LOC101507921, LOC101503959, LOC101502162, LOC101495379, LOC101489558, LOC101494963, LOC101499045, LOC101497180, LOC101496757, LOC101495789, LOC101507121, LOC113785695, LOC101498903
Mixed, incl. Domain of unknown function DUF4408, and Phytosulfokine: LOC101502389, LOC101491307, LOC101495412, LOC101507920, LOC101502162, LOC101489558, LOC101494963, LOC101499045, LOC101497180, LOC101496757
Mixed, incl. Domain of unknown function DUF4408, and Hydrophobic seed protein domain: LOC101502389, LOC101491307, LOC101495412, LOC101494963, LOC101496757
Mixed, incl. Phytosulfokine, and Lipid-binding: LOC101507920, LOC101502162, LOC101489558, LOC101499045, LOC101497180
Mixed, incl. Negative regulation of ribosome biogenesis, and GTP-binding protein, ribosome biogenesis, YsxC: LOC101501987, LOC101497502, LOC101489435, LOC101501432, LOC101507209
Mixed, incl. DC1, and Homing of group II introns: LOC101514344, LOC101491038, LOC101513960, LOC101513898, LOC101494894, LOC101509271, LOC113784545
Mixed, incl. Membrane-associated kinase regulator 2/5, and Plant non-specific lipid-transfer protein/Par allergen: LOC101493777, LOC101504847, LOC101488568, LOC101508916, LOC101511839, LOC101493291, LOC101494258, LOC101510821, LOC101514701, LOC101490965, LOC101490637, LOC101498775, LOC101513332, LOC101493479, LOC101510669, LOC101490802, LOC101489941, LOC113783901, LOC101512193, LOC101488235
Mostly uncharacterized, incl. Response to potassium ion, and YABBY protein: LOC101493777, LOC101488568, LOC101508916, LOC101511839, LOC101493291, LOC101510821, LOC101514701, LOC101490965, LOC101490637, LOC101498775, LOC101490802, LOC113783901, LOC101488235
Mixed, incl. Membrane-associated kinase regulator 2/5, and BZR family: LOC101488568, LOC101510821, LOC101514701, LOC101490637, LOC113783901
Mixed, incl. Response to potassium ion, and YABBY protein: LOC101493777, LOC101493291, LOC101490965, LOC101498775, LOC101490802, LOC101488235
